AMP biosynthesis via salvage pathway in Flavobacterium pallidum

Class: Purine metabolism. Proteins placed by automatic annotation (unreviewed entries).

Sub-pathway: AMP from ADP
Step 1 of 1: adenylate kinase (EC 2.7.4.3). Genes: adk (HYN49_06830, A0A2S1SGV1)
  AMP + ATP = 2 ADP [RHEA:12973]
